Type II secretion/Type IV pili in Runella slithyformis DSM 19594

Genome GCF_000218895.1 (Bacteroidota); 2 of 27 orthologous groups present.

- PilF, Type IV pilus assembly pilotin PilF, contains TPR repeats (COG3063): RUNSL_RS01035 (WP_229599764.1, 624 aa), RUNSL_RS05065 (WP_013926767.1, 446 aa), RUNSL_RS07085 (WP_013927183.1, 589 aa), RUNSL_RS14330 (WP_013928615.1, 256 aa), RUNSL_RS26930 (WP_013931048.1, 236 aa)
- PilJ, PilJ domain of type IV pilus chemoreceptor PilJ (COG6004): RUNSL_RS11990 (WP_013928151.1, 478 aa)
Not found in this genome: EpsS (COG6003), FimT (COG4970), GspC (COG3031), GspD (COG1450), GspE (COG2804), GspF (COG1459), GspL (COG4972), GspM (COG3166), GspN (COG6001), GspO (COG1989), GspO (COG2165), GspS (COG6002), ComE (COG4796), PulJ (COG4795), PilO (COG3167), FimV (COG3170), PilA (COG4969), PilE (COG4968), PilT (COG2805), PilV (COG4967), PilW (COG4966), PilX (COG4726), PilY1 (COG3419), PilX2 (COG6006), PilY2 (COG6005)
